Pectin degradation in Gossypium raimondii

Class: Glycan metabolism. Proteins placed by automatic annotation (unreviewed entries).

Sub-pathway: 2-dehydro-3-deoxy-D-gluconate from pectin
Step 1 of 5: pectinesterase (EC 3.1.1.11). Genes: B456_001G018300 (A0A0D2LS13), B456_002G176100 (A0A0D2MCC2), B456_002G1760003 (A0A0D2MGL2), B456_004G091400 (A0A0D2MVR9), B456_006G014000 (A0A0D2NKD0), B456_006G260800 (A0A0D2NYT2), B456_003G110500 (A0A0D2NZL7), B456_007G015300 (A0A0D2P1B0), B456_003G171400 (A0A0D2P2V7), B456_001G009400 (A0A0D2PK27), B456_008G064400 (A0A0D2PPW7), B456_001G140500 (A0A0D2PR90), B456_008G113200 (A0A0D2PSW3), B456_008G212800 (A0A0D2PYZ5), B456_005G257300 (A0A0D2PZJ5), B456_002G030400 (A0A0D2Q753), B456_009G039000 (A0A0D2Q8T6), B456_002G098600 (A0A0D2QAG2), B456_009G147800 (A0A0D2QGG4), B456_006G260900 (A0A0D2QH60), B456_001G093600 (A0A0D2QHG2), B456_001G018200 (A0A0D2QJC6), B456_009G201000 (A0A0D2QJL4), B456_009G272500 (A0A0D2QP11), B456_003G067900 (A0A0D2QP77), B456_007G098400 (A0A0D2QPT5), B456_001G130900 (A0A0D2QPV8), B456_003G110300 (A0A0D2QRM5), B456_003G114400 (A0A0D2QRV0), B456_007G302000 (A0A0D2R1Y0), B456_011G055100 (A0A0D2RHG3), B456_008G212500 (A0A0D2RJJ1), B456_003G114300 (A0A0D2RKN5), B456_011G116400 (A0A0D2RKU9), B456_005G244300 (A0A0D2RSV5), B456_009G039100 (A0A0D2RTR2), B456_006G160500 (A0A0D2RX88), B456_004G146900 (A0A0D2RZM1), B456_006G222300 (A0A0D2S0P8), B456_009G147900 (A0A0D2S1D1), B456_004G238700 (A0A0D2S533), B456_007G064900 (A0A0D2S826), B456_006G260700 (A0A0D2S9V7), B456_007G090100 (A0A0D2S9X3), B456_007G127000 (A0A0D2SCA1), B456_013G207800 (A0A0D2SHI1), B456_005G160000 (A0A0D2SI17), B456_007G302100 (A0A0D2SM92), B456_N0232001 (A0A0D2SMD8), B456_010G094800 (A0A0D2SQ43), B456_010G177500 (A0A0D2SUS5), B456_008G137200 (A0A0D2T045), B456_008G212600 (A0A0D2T4A8), B456_008G213000 (A0A0D2T4B1), B456_006G260600 (A0A0D2T4P1), B456_008G137400 (A0A0D2T5P9), B456_008G143800 (A0A0D2T5Z3), B456_008G212700 (A0A0D2TA06), B456_008G235300 (A0A0D2TBF5), B456_008G268900 (A0A0D2TDK1), B456_007G127100 (A0A0D2TDZ3), B456_009G038900 (A0A0D2TJ52), B456_007G340800 (A0A0D2TR30), B456_009G176700 (A0A0D2TRN7), B456_009G272700 (A0A0D2TSL8), B456_008G138100 (A0A0D2U2R3), B456_010G095000 (A0A0D2UBQ8), B456_012G002600 (A0A0D2UZY1), B456_010G077800 (A0A0D2V760), B456_010G173200 (A0A0D2VBM0), B456_013G218500 (A0A0D2VIL1), B456_013G221800 (A0A0D2VIT8), B456_013G126800 (A0A0D2W5H6)
  [(1->4)-alpha-D-galacturonosyl methyl ester](n) + n H2O = [(1->4)-alpha-D-galacturonosyl](n) + n methanol + n H(+) [RHEA:22380]

Not placed at a step:
Other members. Genes: Pel (D3IZZ2), B456_001G184600 (A0A0D2NB58), B456_005G174600 (A0A0D2NEA6), B456_001G267300 (A0A0D2NES1), B456_002G064100 (A0A0D2NIX5), B456_006G024800 (A0A0D2NKQ8), B456_003G108300 (A0A0D2NZH3), B456_001G062400 (A0A0D2PV48), B456_008G162500 (A0A0D2PVW3), B456_008G203900 (A0A0D2PYI2), B456_008G271800 (A0A0D2Q2U2), B456_002G189900 (A0A0D2Q8R7), B456_002G246200 (A0A0D2QBJ3), B456_002G1760002 (A0A0D2QEN8), B456_006G219800 (A0A0D2QEQ6), B456_009G334700 (A0A0D2QSJ2), B456_007G152500 (A0A0D2QT83), B456_007G265100 (A0A0D2QZT0), B456_004G231500 (A0A0D2R9B6), B456_004G238800 (A0A0D2R9R4), B456_010G197400 (A0A0D2RAT8), B456_010G207200 (A0A0D2RB21), B456_010G216700 (A0A0D2RBL5), B456_008G212400 (A0A0D2RJI7), B456_008G212900 (A0A0D2RJJ5), B456_003G094800 (A0A0D2RJK7), B456_005G227000 (A0A0D2RJZ8), B456_008G271900 (A0A0D2RN96), B456_006G037300 (A0A0D2RP72), B456_006G036300 (A0A0D2RWM1), B456_006G176400 (A0A0D2S512), B456_007G078600 (A0A0D2S927), B456_013G078300 (A0A0D2SAF7), B456_009G334800 (A0A0D2SCR4), B456_009G438700 (A0A0D2SI73), B456_009G439300 (A0A0D2SI82), B456_009G450300 (A0A0D2SIU7), B456_010G197000 (A0A0D2SVY7), B456_010G197100 (A0A0D2SW10), B456_010G1968002 (A0A0D2SW19), B456_008G143700 (A0A0D2T0F6), B456_009G039100 (A0A0D2TD89), B456_009G334900 (A0A0D2TWA4), B456_009G309900 (A0A0D2TY42), B456_009G334600 (A0A0D2TZA8), B456_009G335100 (A0A0D2TZE0), B456_009G339700 (A0A0D2TZM8), B456_013G154000 (A0A0D2U1U7), B456_N020300 (A0A0D2U937), B456_010G197200 (A0A0D2UFR2), B456_010G1969001 (A0A0D2UFS9), B456_010G1975002 (A0A0D2UFT1), B456_010G182700 (A0A0D2UGT3), B456_010G196700 (A0A0D2UHR9), B456_010G1973002 (A0A0D2UHS5), B456_011G012500 (A0A0D2UML1), B456_009G272800 (A0A0D2UUU3), B456_011G245200 (A0A0D2UXN5), B456_009G334500 (A0A0D2UXU7), B456_009G335000 (A0A0D2UXW7), B456_009G4398002 (A0A0D2V1T1), B456_012G187800 (A0A0D2V856), B456_013G078000 (A0A0D2VAU0), B456_010G178400 (A0A0D2VBS5), B456_013G077600 (A0A0D2VC66), B456_013G078500 (A0A0D2VC76), B456_010G197600 (A0A0D2VCQ7), B456_N020200 (A0A0D2VLU3), B456_011G161900 (A0A0D2VMY4), B456_013G129900 (A0A0D2W5K4), B456_N020100 (A0A0D2WAL9)
